Organism: Spiroplasma taiwanense CT-1. Proteins placed by automatic annotation (unreviewed entries).

Sub-pathway: D-fructose 6-phosphate from N-acetylneuraminate
Step 5 of 5: glucosamine-6-phosphate deaminase (EC 3.5.99.6). Genes: nagB (STAIW_v1c01890, S5LW83)
  alpha-D-glucosamine 6-phosphate + H2O = beta-D-fructose 6-phosphate + NH4(+) [RHEA:12172]

Pathway: N-acetylneuraminate degradation (amino-sugar metabolism) in Spiroplasma taiwanense CT-1.
